Multi-process regulation > circadian clock system > core oscillator protein (LHY/CCA1)
Oryza alta, MapMan bin assignment (PLAZA 5.0)

Identifier: 27.1.1
Parent bin: Multi-process regulation > circadian clock system

Genes assigned to this bin (2):
- GWHGAZTO046790
- GWHGAZTO093622
